Organism: Carica papaya
Source: MapMan bin assignment (PLAZA 5.0)

Genes assigned to this bin (2):
- Cpa.g.sc13.280
- Cpa.g.sc13.277

MapMan bin: Coenzyme metabolism > biotin biosynthesis > 7-keto-8-aminopelargonic acid (KAPA) synthase
Identifier: 7.6.1
Parent bin: Coenzyme metabolism > biotin biosynthesis
